Organism: Rhadina sibilatrix. Proteins placed by automatic annotation (unreviewed entries).

Member: diacylglycerol kinase (ATP) (EC 2.7.1.107). Genes: Dgkd_0 (RHASIB_R08708, A0A7L2MQH1), Dgkh (RHASIB_R13243, A0A7L2NFH3)
  a 1,2-diacyl-sn-glycerol + ATP = a 1,2-diacyl-sn-glycero-3-phosphate + ADP + H(+) [RHEA:10272]
  1,2-di-(9Z-octadecenoyl)-sn-glycerol + ATP = 1,2-di-(9Z-octadecenoyl)-sn-glycero-3-phosphate + ADP + H(+) [RHEA:40327]
Member: diacylglycerol kinase (ATP) (EC 2.7.1.107). Genes: Dgki (RHASIB_R12388, A0A7L2MMH1), Dgkz (RHASIB_R02960, A0A7L2MSZ8)
  a 1,2-diacyl-sn-glycerol + ATP = a 1,2-diacyl-sn-glycero-3-phosphate + ADP + H(+) [RHEA:10272]
  1,2-di-(9Z-octadecenoyl)-sn-glycerol + ATP = 1,2-di-(9Z-octadecenoyl)-sn-glycero-3-phosphate + ADP + H(+) [RHEA:40327]
  1-octadecanoyl-2-(5Z,8Z,11Z,14Z-eicosatetraenoyl)-sn-glycerol + ATP = 1-octadecanoyl-2-(5Z,8Z,11Z,14Z-eicosatetraenoyl)-sn-glycero-3-phosphate + ADP + H(+) [RHEA:40323]
Member: diacylglycerol kinase (ATP) (EC 2.7.1.107). Genes: Dgkb_1 (RHASIB_R04976, A0A7L2MT02)
  a 1,2-diacyl-sn-glycerol + ATP = a 1,2-diacyl-sn-glycero-3-phosphate + ADP + H(+) [RHEA:10272]
  1,2-di-(9Z-octadecenoyl)-sn-glycerol + ATP = 1,2-di-(9Z-octadecenoyl)-sn-glycero-3-phosphate + ADP + H(+) [RHEA:40327]
  1-octadecanoyl-2-(5Z,8Z,11Z,14Z-eicosatetraenoyl)-sn-glycerol + ATP = 1-octadecanoyl-2-(5Z,8Z,11Z,14Z-eicosatetraenoyl)-sn-glycero-3-phosphate + ADP + H(+) [RHEA:40323]
  1,2-didecanoyl-sn-glycerol + ATP = 1,2-didecanoyl-sn-glycero-3-phosphate + ADP + H(+) [RHEA:43428]
Member: diacylglycerol kinase (ATP) (EC 2.7.1.107). Genes: Dgkd_1 (RHASIB_R07792, A0A7L2MZZ2)
  1,2-di-(9Z-octadecenoyl)-sn-glycerol + ATP = 1,2-di-(9Z-octadecenoyl)-sn-glycero-3-phosphate + ADP + H(+) [RHEA:40327]
  a 1,2-diacyl-sn-glycerol + ATP = a 1,2-diacyl-sn-glycero-3-phosphate + ADP + H(+) [RHEA:10272]
Member: diacylglycerol kinase (ATP) (EC 2.7.1.107). Genes: Dgkb_0 (RHASIB_R14138, A0A7L2MCH7)
  1,2-di-(9Z-octadecenoyl)-sn-glycerol + ATP = 1,2-di-(9Z-octadecenoyl)-sn-glycero-3-phosphate + ADP + H(+) [RHEA:40327]
  a 1,2-diacyl-sn-glycerol + ATP = a 1,2-diacyl-sn-glycero-3-phosphate + ADP + H(+) [RHEA:10272]
  1-octadecanoyl-2-(5Z,8Z,11Z,14Z-eicosatetraenoyl)-sn-glycerol + ATP = 1-octadecanoyl-2-(5Z,8Z,11Z,14Z-eicosatetraenoyl)-sn-glycero-3-phosphate + ADP + H(+) [RHEA:40323]
  1,2-didecanoyl-sn-glycerol + ATP = 1,2-didecanoyl-sn-glycero-3-phosphate + ADP + H(+) [RHEA:43428]
Member: diacylglycerol kinase (ATP) (EC 2.7.1.107). Genes: Dgke (RHASIB_R04675, A0A7L2N8J8)
  1,2-di-(9Z-octadecenoyl)-sn-glycerol + ATP = 1,2-di-(9Z-octadecenoyl)-sn-glycero-3-phosphate + ADP + H(+) [RHEA:40327]
  a 1,2-diacyl-sn-glycerol + ATP = a 1,2-diacyl-sn-glycero-3-phosphate + ADP + H(+) [RHEA:10272]
  1-octadecanoyl-2-(9Z,12Z)-octadecadienoyl-sn-glycerol + ATP = 1-octadecanoyl-2-(9Z,12Z-octadecadienoyl)-sn-glycero-3-phosphate + ADP + H(+) [RHEA:40339]
  1-hexadecanoyl-2-(5Z,8Z,11Z,14Z-eicosatetraenoyl)-sn-glycerol + ATP = 1-hexadecanoyl-2-(5Z,8Z,11Z,14Z-eicosatetraenoyl)-sn-glycero-3-phosphate + ADP + H(+) [RHEA:40335]
  1,2-di-(5Z,8Z,11Z,14Z)-eicosatetraenoyl-sn-glycerol + ATP = 1,2-di-(5Z,8Z,11Z,14Z)-eicosatetraenoyl-sn-glycero-3-phosphate + ADP + H(+) [RHEA:40351]
  1-eicosanoyl-2-(5Z,8Z,11Z,14Z)-eicosatetraenoyl-sn-glycerol + ATP = 1-eicosanoyl-2-(5Z,8Z,11Z,14Z)-eicosatetraenoyl-sn-glycero-3-phosphate + ADP + H(+) [RHEA:40331]
  1,2-di-(9Z,12Z-octadecadienoyl)-sn-glycerol + ATP = 1,2-di-(9Z,12Z-octadecadienoyl)-sn-glycero-3-phosphate + ADP + H(+) [RHEA:40355]

Pathway: glycerolipid metabolism (lipid metabolism) in Rhadina sibilatrix.
